Lipopolysaccharide Biosynthesis / Recycling in Leptospira interrogans serovar Lai str 56601
Subsystem of EMBL GEMs Leptospira interrogans serovar Lai str 56601, a genome-scale metabolic model of Leptospira interrogans serovar Lai str 56601. It holds 61 reactions and 29 genes.
The model file names no subsystems; reactions are grouped by the subsystem or pathway that their identifiers have in BiGG, VMH, KEGG or MetaCyc, so a group may be only a fragment of its pathway.

1. 3-deoxy -D-manno-octulosonic -acid 8-phosphate synthase (KDOPS), EC 2.5.1.55
   D-Arabinose 5-phosphate + H2O + Phosphoenolpyruvate → 3-Deoxy-D-manno-octulosonate 8-phosphate + Phosphate  (cytosol)
   Genes: NP_712589.2

2. 3-deoxy-manno-octulosonate-8-phosphatase (KDOPP), EC 3.1.3.45
   H2O + 3-Deoxy-D-manno-octulosonate 8-phosphate → 3-Deoxy-D-manno-2-octulosonate + Phosphate  (cytosol)

3. 3-deoxy-manno-octulosonate cytidylyltransferase (KDOCT2), EC 2.7.7.38
   CTP + 3-Deoxy-D-manno-2-octulosonate → CMP-3-deoxy-D-manno-octulosonate + Diphosphate  (cytosol)
   Genes: NP_711806.1

4. 3-deoxy-D-manno-octulosonic acid transferase (MOAT), EC 2.4.99.12
   CMP-3-deoxy-D-manno-octulosonate + 2,3,2'3'-Tetrakis(beta-hydroxymyristoyl)-D-glucosaminyl-1,6-beta-D-glucosamine 1,4'-bisphosphate → CMP + H+ + KDO-lipid IV(A)  (cytosol)
   Genes: NP_711657.1

5. 3-deoxy-D-manno-octulosonic acid transferase (MOAT2), EC 2.4.99.13
   CMP-3-deoxy-D-manno-octulosonate + KDO-lipid IV(A) → CMP + H+ + KDO(2)-lipid IV(A)  (cytosol)
   Genes: NP_711657.1

6. Endotoxin Synthesis (lauroyl transferase) (EDTXS1), EC 2.3.1.241
   Dodecanoyl-ACP (n-C12:0ACP) + KDO(2)-lipid IV(A) → Acyl carrier protein + KDO(2)-lipid IV(A) with laurate  (cytosol)
   Genes: NP_714219.2

7. UDP-N-acetylglucosamine acyltransferase (UAGAAT), EC 2.3.1.129
   (R)-3-Hydroxytetradecanoyl-[acyl-carrier protein] + UDP-N-acetyl-D-glucosamine ⇌ Acyl carrier protein + UDP-3-O-(3-hydroxytetradecanoyl)-N-acetylglucosamine  (cytosol)
   Genes: NP_714129.1 or (NP_714129.1 and NP_714627.1)

8. UDP-2-N-acetylglucose-2,3-diamine acyltransferase (UAGAATN)
   (R)-3-Hydroxytetradecanoyl-[acyl-carrier protein] + UDP-2-N-acetylglucose-2,3-diamine ⇌ Acyl carrier protein + H+ + UDP-3-N-(3-hydroxytetradecanoyl)-2-N-acetylglucosediamine  (cytosol)
   Genes: NP_714129.1

9. UDP-3-N-2-N-acetylglucosediamine deacetylase (UHGADAN)
   H2O + UDP-3-N-(3-hydroxytetradecanoyl)-2-N-acetylglucosediamine → Acetate + UDP-3-N-(3-hydroxytetradecanoyl)-glucose-2,3-diamine  (cytosol)

10. UDP-3-N-(3-hydroxymyristoyl)glucosediamine 2-N-acyltransferase (U23GAATN)
   (R)-3-Hydroxytetradecanoyl-[acyl-carrier protein] + UDP-3-N-(3-hydroxytetradecanoyl)-glucose-2,3-diamine → Acyl carrier protein + H+ + UDP-2,3-bis(3-hydroxytetradecanoyl)glucosediamine  (cytosol)
   Genes: NP_710694.1

11. Lipid A disaccaride synthase (glucosediaminyl) (LPADSSN)
   2,3-Bis(3-hydroxytetradecanoyl)-beta-D-glucosediamine 1-phosphate + UDP-2,3-bis(3-hydroxytetradecanoyl)glucosediamine → H+ + UDP + Lipid A Disaccharide (glucosediaminyl)  (cytosol)
   Genes: NP_711277.2

12. Tetraacyldisaccharide 4'kinase (glucosediaminyl) (TDSKN)
   ATP + Lipid A Disaccharide (glucosediaminyl) → ADP + H+ + 2,3,2'3'-Tetrakis(beta-hydroxymyristoyl)-D-glucosaminyl-1,6-beta-D-glucosediaminyl 1,4'-bisphosphate  (cytosol)
   Genes: NP_713875.1

13. 3-deoxy-D-manno-octulosonic acid transferase (glucosediaminyl) (MOATN)
   CMP-3-deoxy-D-manno-octulosonate + 2,3,2'3'-Tetrakis(beta-hydroxymyristoyl)-D-glucosaminyl-1,6-beta-D-glucosediaminyl 1,4'-bisphosphate → CMP + H+ + KDO-lipid IV(A) (glucosediaminyl)  (cytosol)
   Genes: NP_711657.1

14. 3-deoxy-D-manno-octulosonic acid transferase (glucosediaminyl) (MOAT2N)
   CMP-3-deoxy-D-manno-octulosonate + KDO-lipid IV(A) (glucosediaminyl) → CMP + H+ + KDO(2)-lipid IV(A) (glucosediaminyl)  (cytosol)
   Genes: NP_711657.1

15. Endotoxin Synthesis (lauroyl transferase) (glucosediaminyl) (EDTXS1N)
   Dodecanoyl-ACP (n-C12:0ACP) + KDO(2)-lipid IV(A) (glucosediaminyl) → Acyl carrier protein + KDO(2)-lipid IV(A) with laurate (glucosediaminyl)  (cytosol)

16. Endotoxin Synthesis (myristoyl transferase) (glucosediaminyl) (EDTXS2N)
   Myristoyl-ACP (n-C14:0ACP) + KDO(2)-lipid IV(A) with laurate (glucosediaminyl) → Acyl carrier protein + KDO(2)-lipid (A) (glucosediaminyl)  (cytosol)

17. Heptosyltransferase I (LPS core synthesis) (glucosediaminyl) (HEPT1N)
   ADP-L-glycero-D-manno-heptose + KDO(2)-lipid (A) (glucosediaminyl) → ADP + H+ + Heptosyl-kdo2-lipidA (glucosediaminyl)  (cytosol)

18. Heptosyltransferase II (LPS core synthesis) (glucosediaminyl) (HEPT2N)
   ADP-L-glycero-D-manno-heptose + Heptosyl-kdo2-lipidA (glucosediaminyl) → ADP + H+ + Heptosyl-heptosyl-kdo2-lipidA (glucosediaminyl)  (cytosol)
   Genes: NP_712869.2

19. Glucosyltransferase (LPS core synthesis) (glucosediamine) (glucosyl-(1->4Hep1)-heptosyl-(1->3)-heptosyl-(1->5)-kdo2-lipidA) (GLCTR4N)
   UDPglucose + Heptosyl-heptosyl-kdo2-lipidA (glucosediaminyl) → H+ + UDP + Glucosyl-heptosyl-heptosyl-kdo2-lipidA (glucosediamine)  (cytosol)
   Genes: NP_710824.1

20. Heptosyltransferase (LPS core synthesis) (glucosediamine) (heptosyl-(1->3Hep2)-glucosyl-(1->4Hep1)-heptosyl-(1->3)-heptosyl-(1->5)-kdo2-lipidA) (HEPT5N)
   ADP-L-glycero-D-manno-heptose + Glucosyl-heptosyl-heptosyl-kdo2-lipidA (glucosediamine) → ADP + H+ + Heptosyl-glucosyl-heptosyl-heptosyl-kdo2-lipidA (glucosediamine)  (cytosol)

21. Geobacter metallireucens modelified lipid A transport via ABC system (periplasm) (GM2LIPAabcpp)
   ATP [cytosol] + H2O [cytosol] + Heptosyl-glucosyl-heptosyl-heptosyl-kdo2-lipidA (glucosediamine) [cytosol] → ADP [cytosol] + H+ [cytosol] + Phosphate [cytosol] + Heptosyl-glucosyl-heptosyl-heptosyl-kdo2-lipidA (glucosediamine) [periplasm]
   Genes: NP_713874.2

22. 4-amino-4-deoxy-L-arabinotransferase (LPS lipid A modification, periplasmic face of membrane)) (LA4NTGM2pp)
   Undecaprenyl phosphate-4-amino-4-deoxy-L-arabinose + Heptosyl-glucosyl-heptosyl-heptosyl-kdo2-lipidA (glucosediamine) → Undecaprenyl phosphate + 4-Amino-4-deoxy-L-arabinose modified core oligosaccharide lipid A (G. metallireducens, variant 2)  (periplasm)
   Genes: NP_711024.2

23. G. metallireducens core lipid A transport via ABC system (periplasm to extracellular) (GM2LIPAabctex)
   ATP [cytosol] + H2O [cytosol] + 4-Amino-4-deoxy-L-arabinose modified core oligosaccharide lipid A (G. metallireducens, variant 2) [periplasm] → ADP [cytosol] + H+ [cytosol] + Phosphate [cytosol] + 4-Amino-4-deoxy-L-arabinose modified core oligosaccharide lipid A (G. metallireducens, variant 2) [extracellular space]

24. Undecaprenyl phosphate transport (cytoplasm to periplasm) (UDCPPtppi)
   Undecaprenyl phosphate [periplasm] → Undecaprenyl phosphate [cytosol]

25. Galactosyltransferase LPS O antigen biosynthesis (OGLT)
   Undecaprenyl phosphate + UDPgalactose → UMP + Undecaprenyl-diphosphate-galactose  (cytosol)

26. Rhamnosyl transferase LPS O antigen biosynthesis (ORLT)
   DTDP-L-rhamnose + Undecaprenyl-diphosphate-galactose → DTDP + H+ + Undecaprenyl-diphosphate-galactose-rhamnose  (cytosol)

27. Mannosyl transferase LPS O antigen biosynthesis (OMLT)
   GDP-D-mannose + Undecaprenyl-diphosphate-galactose-rhamnose → GDP + H+ + Undecaprenyl-diphosphate-galactose-rhamnose-mannose  (cytosol)

28. Abequosyl transferase LPS O antigen biosynthesis (OALT)
   Undecaprenyl-diphosphate-galactose-rhamnose-mannose + CDP-abequose → CDP + H+ + Undecaprenyl diphosphate galactose-rhamnose-mannose-abequose  (cytosol)

29. Undecaprenyl phosphate-L-Ara4FN transferase (UPLA4FNT)
   Undecaprenyl phosphate + Uridine 5''-diphospho-{beta}-4-deoxy-4-formamido-L-arabinose → Undecaprenyl phosphate-4-amino-4-formyl-L-arabinose + UDP  (cytosol)
   Genes: NP_711784.1 or NP_713251.1

30. Undecaprenyl phosphate-L-Ara4FN formylase (UPLA4FNF)
   H2O + Undecaprenyl phosphate-4-amino-4-formyl-L-arabinose → Formate + Undecaprenyl phosphate-4-amino-4-deoxy-L-arabinose  (cytosol)

31. Transport (cytoplasm to periplasm) (ULA4Ntppi)
   Undecaprenyl phosphate-4-amino-4-deoxy-L-arabinose [cytosol] → Undecaprenyl phosphate-4-amino-4-deoxy-L-arabinose [periplasm]

32. 4-amino-4-deoxy-L-arabinotransferase (LPS lipid A modification, periplasmic face of membrane)) (LA4NTGM1pp)
   Undecaprenyl phosphate-4-amino-4-deoxy-L-arabinose + Heptosyl-glucosyl-heptosyl-heptosyl-kdo2-lipidA → Undecaprenyl phosphate + 4-Amino-4-deoxy-L-arabinose modified core oligosaccharide lipid A (G. metallireducens, variant 1)  (periplasm)
   Genes: NP_711024.2

33. G. metallireducens core lipid A transport via ABC system (periplasm to extracellular) (GM1LIPAabctex)
   ATP [cytosol] + H2O [cytosol] + 4-Amino-4-deoxy-L-arabinose modified core oligosaccharide lipid A (G. metallireducens, variant 1) [periplasm] → ADP [cytosol] + H+ [cytosol] + Phosphate [cytosol] + 4-Amino-4-deoxy-L-arabinose modified core oligosaccharide lipid A (G. metallireducens, variant 1) [extracellular space]

34. UDP-N-2,N-3-di-(3-hydroxyacyl)glucosediamine pyrophosphatase (USHDN)
   H2O + UDP-2,3-bis(3-hydroxytetradecanoyl)glucosediamine → 2 H+ + UMP + 2,3-Bis(3-hydroxytetradecanoyl)-beta-D-glucosediamine 1-phosphate  (cytosol)

35. UDP-3-O-acetylglucosamine deacetylase (UHGADA), EC 3.5.1.108
   H2O + UDP-3-O-(3-hydroxytetradecanoyl)-N-acetylglucosamine → Acetate + UDP-3-O-(3-hydroxytetradecanoyl)-D-glucosamine  (cytosol)
   Genes: NP_712487.2

36. UDP-3-O-(3-hydroxymyristoyl)glucosamine acyltransferase (U23GAAT), EC 2.3.1.191
   (R)-3-Hydroxytetradecanoyl-[acyl-carrier protein] + UDP-3-O-(3-hydroxytetradecanoyl)-D-glucosamine → Acyl carrier protein + H+ + UDP-2,3-bis(3-hydroxytetradecanoyl)glucosamine  (cytosol)
   Genes: NP_710694.1 or NP_714506.1

37. Lipid A disaccaride synthase (LPADSS), EC 2.4.1.182
   2,3-Bis(3-hydroxytetradecanoyl)-beta-D-glucosaminyl 1-phosphate + UDP-2,3-bis(3-hydroxytetradecanoyl)glucosamine → H+ + Lipid A Disaccharide + UDP  (cytosol)
   Genes: NP_711277.2

38. Tetraacyldisaccharide 4'kinase (TDSK), EC 2.7.1.130
   ATP + Lipid A Disaccharide → ADP + H+ + 2,3,2'3'-Tetrakis(beta-hydroxymyristoyl)-D-glucosaminyl-1,6-beta-D-glucosamine 1,4'-bisphosphate  (cytosol)
   Genes: NP_713875.1

39. UDP-sugar hydrolase (USHD), EC 3.6.1.54
   H2O + UDP-2,3-bis(3-hydroxytetradecanoyl)glucosamine → 2 H+ + 2,3-Bis(3-hydroxytetradecanoyl)-beta-D-glucosaminyl 1-phosphate + UMP  (cytosol)

40. Endotoxin Synthesis (myristoyl transferase) (EDTXS2), EC 2.3.1.243
   KDO(2)-lipid IV(A) with laurate + Myristoyl-ACP (n-C14:0ACP) → Acyl carrier protein + KDO(2)-lipid (A)  (cytosol)

41. Heptosyltransferase I (LPS core synthesis) (HEPT1), EC 2.4
   ADP-L-glycero-D-manno-heptose + KDO(2)-lipid (A) → ADP + H+ + Heptosyl-kdo2-lipidA  (cytosol)

42. Heptosyltransferase II (LPS core synthesis) (HEPT2), EC 2
   ADP-L-glycero-D-manno-heptose + Heptosyl-kdo2-lipidA → ADP + H+ + Heptosyl-heptosyl-kdo2-lipidA  (cytosol)
   Genes: NP_712354.1 or NP_712869.2

43. Glucosyltransferase (LPS core synthesis) (glucosyl-(1->4Hep1)-heptosyl-(1->3)-heptosyl-(1->5)-kdo2-lipidA) (GLCTR4)
   Heptosyl-heptosyl-kdo2-lipidA + UDPglucose → H+ + UDP + Glucosyl-heptosyl-heptosyl-kdo2-lipidA  (cytosol)
   Genes: NP_710824.1

44. Heptosyltransferase (LPS core synthesis) (heptosyl-(1->3Hep2)-glucosyl-(1->4Hep1)-heptosyl-(1->3)-heptosyl-(1->5)-kdo2-lipidA) (HEPT5)
   ADP-L-glycero-D-manno-heptose + Glucosyl-heptosyl-heptosyl-kdo2-lipidA → ADP + H+ + Heptosyl-glucosyl-heptosyl-heptosyl-kdo2-lipidA  (cytosol)

45. Geobacter metallireucens modelified lipid A transport via ABC system (periplasm) (GM1LIPAabcpp)
   ATP [cytosol] + H2O [cytosol] + Heptosyl-glucosyl-heptosyl-heptosyl-kdo2-lipidA [cytosol] → ADP [cytosol] + H+ [cytosol] + Phosphate [cytosol] + Heptosyl-glucosyl-heptosyl-heptosyl-kdo2-lipidA [periplasm]
   Genes: NP_713874.2

46. Lipid A transport via ABC system (periplasm) (LIPAabcpp)
   ATP [cytosol] + H2O [cytosol] + KDO(2)-lipid (A) [cytosol] → ADP [cytosol] + H+ [cytosol] + Phosphate [cytosol] + KDO(2)-lipid (A) [periplasm]
   Genes: NP_713874.2

47. Lipid A transport via vector (periplasm to extracellular) (LIPAtex)
   KDO(2)-lipid (A) [periplasm] → KDO(2)-lipid (A) [extracellular space]

48. Endotoxin Synthesis (palmitoleoyl ACP) (EDTXS3)
   Cis-hexadec-9-enoyl-[acyl-carrier protein] (n-C16:1) + KDO(2)-lipid IV(A) → Acyl carrier protein + KDO(2)-lipid IV(A) with palmitoleoyl  (cytosol)
   Genes: NP_714219.2

49. Endotoxin Synthesis (myristoyl transferase) (EDTXS4)
   KDO(2)-lipid IV(A) with palmitoleoyl + Myristoyl-ACP (n-C14:0ACP) → Acyl carrier protein + Cold adapted KDO(2)-lipid (A)  (cytosol)

50. Lipid (cold) A transport via ABC system (periplasm) (LIPACabcpp)
   ATP [cytosol] + H2O [cytosol] + Cold adapted KDO(2)-lipid (A) [cytosol] → ADP [cytosol] + H+ [cytosol] + Phosphate [cytosol] + Cold adapted KDO(2)-lipid (A) [periplasm]
   Genes: NP_713874.2

51. Cold lipid A transport via vector (periplasm to extracellular) (CLIPAtex)
   Cold adapted KDO(2)-lipid (A) [periplasm] → Cold adapted KDO(2)-lipid (A) [extracellular space]

52. Sedoheptulose 7-phosphate isomerase (S7PI), EC 5.3.1.28
   Sedoheptulose 7-phosphate → D-Glycero-D-manno-heptose 7-phosphate  (cytosol)
   Genes: NP_712273.2

53. D-glycero-D-manno-heptose 7-phosphate kinase (GMHEPK)
   ATP + D-Glycero-D-manno-heptose 7-phosphate → ADP + D-Glycero-D-manno-heptose 1,7-bisphosphate + H+  (cytosol)
   Genes: NP_712591.1 or NP_712592.1

54. D-glycero-D-manno-heptose 1,7-bisphosphate phosphatase (GMHEPPA)
   D-Glycero-D-manno-heptose 1,7-bisphosphate + H2O → D-Glycero-D-manno-heptose 1-phosphate + Phosphate  (cytosol)

55. D-glycero-D-manno-hepose 1-phosphate adenyltransferase (GMHEPAT), EC 2.7.7.70
   ATP + D-Glycero-D-manno-heptose 1-phosphate + H+ → ADP-D-glycero-D-manno-heptose + Diphosphate  (cytosol)
   Genes: NP_712591.1 or NP_712592.1

56. ADP-D-glycero-D-manno-heptose epimerase (AGMHE), EC 5.1.3.20
   ADP-D-glycero-D-manno-heptose → ADP-L-glycero-D-manno-heptose  (cytosol)
   Genes: NP_711761.1 or NP_712507.2

57. UDP-N-acetylglucosamine 3-dehydrogenase, NAD-dependent (UACGAMDH)
   NAD+ + UDP-N-acetyl-D-glucosamine ⇌ H+ + NADH + UDP-2-acetamido-2-deoxy-alpha-D-ribo-hexopyranos-3-ulose  (cytosol)
   Genes: NP_713889.1

58. UDP-2-acetamido-2-deoxy-alpha-D-ribo-hexopyranos-3-ulose 3-aminotransferase (UACGAMOAT)
   L-Glutamate + UDP-2-acetamido-2-deoxy-alpha-D-ribo-hexopyranos-3-ulose ⇌ 2-Oxoglutarate + UDP-2-N-acetylglucose-2,3-diamine  (cytosol)
   Genes: NP_711836.1

59. UDP-4''-ketopentose:UDP-4-amino-4-deoxy-L-arabinose aminotransferase (UDPKAAT), EC 2.6.1.87
   L-Glutamate + UDP-4-keto-pyranose ⇌ 2-Oxoglutarate + Uridine 5''-diphospho-{beta}-4-deoxy-4-amino-L-arabinose  (cytosol)
   Genes: NP_711776.1 or NP_711788.1 or NP_714085.1

60. UDP-L-Ara4N formyltransferase (ULA4NFT), EC 2.1.2.13
   10-Formyltetrahydrofolate + Uridine 5''-diphospho-{beta}-4-deoxy-4-amino-L-arabinose → H+ + 5,6,7,8-Tetrahydrofolate + Uridine 5''-diphospho-{beta}-4-deoxy-4-formamido-L-arabinose  (cytosol)
   Genes: NP_711777.2

61. UDP-glucuronate C-4'' decarboxylase (UDPGDC), EC 1.1.1.305
   NAD+ + UDP-D-glucuronate → CO2 + NADH + UDP-4-keto-pyranose  (cytosol)
   Genes: NP_711777.2

Genes: NP_711761.1, NP_712507.2, NP_714219.2, NP_710824.1, NP_713874.2, NP_712591.1, NP_712592.1, NP_712354.1, NP_712869.2, NP_711806.1, NP_712589.2, NP_711024.2, NP_711277.2, NP_711657.1, NP_712273.2, NP_713875.1, NP_710694.1, NP_714506.1, NP_713889.1, NP_711836.1, NP_714129.1, NP_714627.1, NP_711777.2, NP_711776.1, NP_711788.1, NP_714085.1, NP_712487.2, NP_711784.1, NP_713251.1